# Stenotrophomonas sp. SAU14A_NAIMI4_8

Carbohydrate-active enzymes of this genome, by CAZy family (locus or protein name [GenBank protein]).
Taxonomy ID: 2072409
Lineage: cellular organisms; Bacteria; Pseudomonadati; Pseudomonadota; Gammaproteobacteria; Lysobacterales; Lysobacteraceae; Stenotrophomonas; Stenotrophomonas maltophilia group; unclassified Stenotrophomonas maltophilia group
Glycoside Hydrolases (GH) in 44 proteins; GlycosylTransferases (GT) in 37 proteins; Polysaccharide Lyases (PL) in 3 proteins; Carbohydrate Esterases (CE) in 7 proteins; Carbohydrate-Binding Modules (CBM) in 15 proteins

GH2
  C1930_09305 [AWH33038.1]
GH3
  C1930_14555 [AWH33995.1]
  C1930_18200 [AWH34674.1]
  C1930_02015 [AWH31734.1]
  C1930_11640 [AWH33469.1]
GH8
  C1930_03200 [AWH31952.1]
GH13
  C1930_05720 [AWH32399.1]
  C1930_11075 (TreY) [AWH33363.1]
  C1930_05695 [AWH32395.1]
GH15
  C1930_15615 [AWH34187.1]
GH18
  C1930_13555 [AWH33811.1]
GH19
  C1930_11960 [AWH33522.1]
GH20
  C1930_16950 [AWH34436.1]
GH23
  C1930_07315 [AWH32692.1]
  C1930_00990 [AWH31544.1]
  C1930_04770 [AWH32231.1]
  C1930_16880 [AWH34422.1]
  C1930_02445 [AWH31812.1]
GH23+CBM50
  C1930_04930 [AWH32255.1]
  C1930_13835 [AWH33862.1]
GH31+CBM32+CBM51
  C1930_18965 [AWH34807.1]
GH43
  C1930_17635 [AWH34569.1]
GH43+CBM91
  C1930_00240 [AWH31406.1]
GH73
  C1930_09885 (FlgJ) [AWH33147.1]
GH77
  C1930_11080 [AWH33364.1]
GH92
  C1930_10980 [AWH33344.1]
  C1930_12315 [AWH33584.1]
  C1930_09280 [AWH35136.1]
  C1930_16545 [AWH34359.1]
GH97
  C1930_05705 [AWH32396.1]
GH102
  C1930_00815 [AWH31511.1]
GH103
  C1930_19880 [AWH35250.1]
  C1930_17060 (MltB) [AWH34458.1]
GH109
  C1930_18955 [AWH34805.1]
GH144
  C1930_12930 [AWH33700.1]
GH186
  C1930_00370 [AWH31428.1]
GHnc
  C1930_12035 [AWH33533.1]
  C1930_17055 [AWH34457.1]
  C1930_05125 [AWH32290.1]
GT1
  C1930_04905 [AWH32250.1]
  C1930_19665 [AWH34937.1]
GT2
  C1930_17550 [AWH34553.1]
  C1930_03185 (BcsA) [AWH31949.1]
  C1930_13095 (PgaC) [AWH33728.1]
  C1930_04915 [AWH32252.1]
  C1930_17710 [AWH34583.1]
  C1930_01105 [AWH31567.1]
  C1930_19505 [AWH34907.1]
  C1930_15045 [AWH34085.1]
  C1930_03150 [AWH31942.1]
  C1930_14225 [AWH33934.1]
  C1930_19715 [AWH34946.1]
GT2+GTnc
  C1930_15250 [AWH34124.1]
GT4
  C1930_13715 [AWH33840.1]
  C1930_04480 [AWH32182.1]
  C1930_16535 [AWH34357.1]
  C1930_02855 (fragment) [AWH31889.1]
GT4+GT4
  C1930_02860 [AWH31890.1]
GT5
  C1930_11095 [AWH33367.1]
GT9
  C1930_04970 [AWH32262.1]
GT19
  C1930_06780 [AWH32598.1]
GT20
  C1930_15620 (OtsA) [AWH34188.1]
  C1930_15485 (GgpS) [AWH35205.1]
GT28
  C1930_03440 (MurG) [AWH31995.1]
GT30
  C1930_16515 [AWH34353.1]
GT41
  C1930_03985 [AWH32095.1]
GT51
  C1930_15245 (MrcB) [AWH34123.1]
  C1930_15050 [AWH34086.1]
  C1930_16055 [AWH34268.1]
  C1930_14870 (PbpC) [AWH34051.1]
GT119
  C1930_03435 (FtsW) [AWH31994.1]
  C1930_17070 [AWH34460.1]
GT121
  C1930_17715 [AWH35226.1]
  C1930_16530 [AWH34356.1]
GTnc
  C1930_03145 [AWH31941.1]
PL6
  C1930_15125 [AWH34101.1]
PL10
  C1930_00235 (PelA) [AWH35023.1]
PL17
  C1930_15130 [AWH34102.1]
CE4+GHnc
  C1930_13090 (PgaB) [AWH33727.1]
CE8
  C1930_17300 [AWH34504.1]
CE9
  C1930_18990 (NagA) [AWH34811.1]
  C1930_16920 (NagA) [AWH34430.1]
CE11
  C1930_03470 [AWH32001.1]
CE12
  C1930_00200 [AWH31399.1]
  C1930_00260 [AWH31410.1]
CBM12+GH18
  C1930_03070 [AWH31929.1]
CBM13+CBM13
  C1930_05210 [AWH32305.1]
CBM32
  C1930_12910 [AWH33696.1]
  C1930_09010 [AWH32986.1]
CBM48+GH13
  C1930_11065 (GlgX) [AWH33361.1]
  C1930_11085 (TreZ) [AWH33365.1]
  C1930_11090 [AWH33366.1]
CBM50
  C1930_07825 [AWH32775.1]
  C1930_18265 [AWH34687.1]
  C1930_17740 [AWH34588.1]